Type II secretion/Type IV pili in Catenulispora acidiphila DSM 44928

Genome GCF_000024025.1 (Actinomycetota); 3 of 27 orthologous groups present.

- GspO, Type II secretion system/type IV prepilin peptidase GspO/PulO/PilD (COG1989): CACI_RS19890 (WP_143765324.1, 220 aa), CACI_RS46770 (WP_015796690.1, 242 aa)
- FimV, Type IV pilus assembly protein FimV (COG3170): CACI_RS48440 (WP_015795453.1, 935 aa)
- PilF, Type IV pilus assembly pilotin PilF, contains TPR repeats (COG3063): CACI_RS01115 (WP_041539969.1, 781 aa), CACI_RS19525 (WP_143765311.1, 716 aa), CACI_RS33400 (WP_143765483.1, 1476 aa)
Not found in this genome: EpsS (COG6003), FimT (COG4970), GspC (COG3031), GspD (COG1450), GspE (COG2804), GspF (COG1459), GspL (COG4972), GspM (COG3166), GspN (COG6001), GspO (COG2165), GspS (COG6002), ComE (COG4796), PulJ (COG4795), PilO (COG3167), PilA (COG4969), PilE (COG4968), PilJ (COG6004), PilT (COG2805), PilV (COG4967), PilW (COG4966), PilX (COG4726), PilY1 (COG3419), PilX2 (COG6006), PilY2 (COG6005)
